Organism: Vigna angularis
Source: PlantRegMap
Method: promoter scan with the factor's binding motif, no further support

Genes with the motif in their promoter (408):
Vang0002ss00410, Vang0002ss00420, Vang0002ss01130, Vang0010ss00500, Vang0010ss00970, Vang0010ss01750, Vang0010ss02020, Vang0010ss02390, Vang0010ss02780, Vang0010ss02820, Vang0011ss00040, Vang0013ss00340, Vang0013ss00400, Vang0017s00360, Vang0017s00520, Vang0017s01000, Vang0021ss00520, Vang0021ss00530, Vang0021ss02510, Vang0022ss01050, Vang0022ss01860, Vang0022ss02980, Vang0022ss03170, Vang0022ss03230, Vang0022ss04130,
Vang0022ss04140, Vang0027ss00660, Vang0029ss00420, Vang0029ss00690, Vang0032ss00020, Vang0032ss00620, Vang0032ss01250, Vang0032ss01580, Vang0032ss01720, Vang0032ss02070, Vang0033ss00850, Vang0038s00390, Vang0039ss01110, Vang0041ss00150, Vang0041ss00180, Vang0041ss00650, Vang0041ss00780, Vang0045ss00800, Vang0057s00570, Vang0057ss01630, Vang0057ss01670, Vang0058ss00780, Vang0063ss00530, Vang0063ss00980, Vang0063ss01030,
Vang0064ss00490, Vang0065s00140, Vang0069ss00590, Vang0069ss01540, Vang0070s00770, Vang0071ss00030, Vang0071ss00440, Vang0071ss01050, Vang0076s00060, Vang0082s00110, Vang0082s00340, Vang0103s00330, Vang0103s00350, Vang0112s00040, Vang0112s00290, Vang0121s00250, Vang0134s00170, Vang0145s00080, Vang0145s00460, Vang0145s00730, Vang0155s00290, Vang0156s00380, Vang0164s00240, Vang0172s00680, Vang0176s00130,
Vang0179s00080, Vang0182s00100, Vang0189s00210, Vang0190s00310, Vang01g01240, Vang01g02110, Vang01g03090, Vang01g03530, Vang01g04910, Vang01g06630, Vang01g07580, Vang01g09320, Vang01g10120, Vang01g10980, Vang01g11820, Vang01g11920, Vang01g12900, Vang01g13010, Vang01g13740, Vang01g13940, Vang01g14050, Vang01g14290, Vang01g14830, Vang01g15500, Vang01g17790,
Vang01g17980, Vang01g18700, Vang01g18870, Vang0206s00050, Vang0216s00150, Vang0216s00260, Vang0216s00310, Vang0217s00270, Vang0228s00300, Vang0236s00350, Vang0236s00390, Vang0238s00010, Vang0248s00240, Vang0250s00010, Vang0255s00210, Vang0268s00360, Vang0273s00020, Vang0276s00120, Vang0278s00080, Vang0286s00050, Vang0295s00230, Vang02g00210, Vang02g01170, Vang02g01220, Vang02g01700,
Vang02g02860, Vang02g04410, Vang02g05840, Vang02g06540, Vang02g07740, Vang02g08040, Vang02g08710, Vang02g09200, Vang02g09940, Vang02g11610, Vang02g11760, Vang02g12080, Vang02g12710, Vang02g12980, Vang02g13560, Vang02g13640, Vang0312s00070, Vang0313s00020, Vang0318s00120, Vang0323s00130, Vang0332s00110, Vang0335s00160, Vang0335s00190, Vang0345s00050, Vang0346s00080,
Vang0347s00030, Vang0352s00060, Vang0352s00160, Vang0357s00120, Vang0374s00130, Vang0378s00140, Vang0387s00340, Vang0392s00060, Vang03g03320, Vang03g03770, Vang03g04180, Vang03g04820, Vang03g05850, Vang03g06200, Vang03g06670, Vang03g08760, Vang03g08950, Vang03g09230, Vang03g09300, Vang03g10950, Vang03g11260, Vang03g12520, Vang03g13650, Vang03g14170, Vang03g14990,
Vang03g15060, Vang03g15810, Vang03g16500, Vang03g17730, Vang0407s00060, Vang0408s00150, Vang0410s00080, Vang0438s00030, Vang0453s00100, Vang0454s00040, Vang0471s00060, Vang0490s00120, Vang0497s00010, Vang04g02640, Vang04g02890, Vang04g03270, Vang04g03810, Vang04g04020, Vang04g04050, Vang04g04190, Vang04g04680, Vang04g05010, Vang04g05130, Vang04g07560, Vang04g08770,
Vang04g09390, Vang04g09410, Vang04g10770, Vang04g11530, Vang04g12620, Vang04g13770, Vang04g13820, Vang04g14100, Vang04g14360, Vang04g14680, Vang04g14910, Vang04g15200, Vang04g15920, Vang04g16950, Vang04g17230, Vang04g17290, Vang04g17660, Vang04g17670, Vang0506s00080, Vang0522s00060, Vang0537s00100, Vang0548s00050, Vang0549s00040, Vang0577s00080, Vang0582s00050,
Vang05g00660, Vang05g01670, Vang05g01690, Vang05g02370, Vang05g02640, Vang05g02860, Vang05g04390, Vang05g05270, Vang05g06710, Vang05g09920, Vang0635s00010, Vang0647s00030, Vang0654s00010, Vang0669s00040, Vang0669s00080, Vang0687s00030, Vang0694s00040, Vang0694s00050, Vang06g00550, Vang06g00880, Vang06g01740, Vang06g01900, Vang06g01990, Vang06g02570, Vang06g03120,
Vang06g03360, Vang06g04090, Vang06g04340, Vang06g05090, Vang06g05640, Vang06g05740, Vang06g06080, Vang06g06590, Vang06g07110, Vang06g07840, Vang06g08990, Vang06g09710, Vang06g10000, Vang06g11510, Vang06g12420, Vang06g13050, Vang06g13200, Vang06g13210, Vang06g13880, Vang06g14330, Vang06g14420, Vang06g14960, Vang06g15250, Vang06g15740, Vang06g16280,
Vang06g16450, Vang06g16770, Vang06g17870, Vang06g18720, Vang06g18820, Vang06g18980, Vang06g19030, Vang06g20050, Vang06g20250, Vang06g21250, Vang06g21930, Vang06g23070, Vang06g23480, Vang06g23700, Vang06g24290, Vang06g24620, Vang06g24790, Vang06g26090, Vang0767s00020, Vang0786s00080, Vang0796s00030, Vang0798s00010, Vang07g00410, Vang07g00680, Vang07g01260,
Vang07g01690, Vang07g02270, Vang07g02810, Vang07g04350, Vang07g05290, Vang07g05670, Vang07g06460, Vang07g06620, Vang07g06650, Vang07g06970, Vang07g07660, Vang07g08040, Vang0816s00020, Vang0895s00020, Vang08g00280, Vang08g00880, Vang08g00920, Vang08g00980, Vang08g01510, Vang08g01860, Vang08g02380, Vang08g04440, Vang08g04960, Vang08g05020, Vang08g05060,
Vang08g05330, Vang08g05410, Vang08g05690, Vang08g05770, Vang0961s00050, Vang09g00880, Vang09g02300, Vang09g02550, Vang09g05490, Vang09g06510, Vang09g07840, Vang09g08720, Vang1031s00030, Vang1053s00020, Vang1066s00010, Vang10g00150, Vang10g01200, Vang10g01340, Vang10g01710, Vang10g01850, Vang10g01900, Vang10g01970, Vang10g02020, Vang10g03050, Vang10g03240,
Vang10g03960, Vang10g04030, Vang10g04450, Vang10g04660, Vang10g06950, Vang1155s00010, Vang1155s00030, Vang1181s00010, Vang11g00680, Vang11g00750, Vang11g00770, Vang11g01060, Vang11g01650, Vang11g03240, Vang11g03870, Vang11g04160, Vang11g04330, Vang11g04970, Vang11g05010, Vang11g05020, Vang11g05750, Vang11g05980, Vang11g06120, Vang11g06990, Vang11g07010,
Vang11g08000, Vang11g08090, Vang11g08150, Vang11g08580, Vang11g11390, Vang11g11660, Vang11g11770, Vang11g11970, Vang11g12730, Vang11g13720, Vang11g13860, Vang11g14160, Vang11g14170, Vang11g14220, Vang11g14560, Vang11g15880, Vang11g15950, Vang11g16020, Vang11g16170, Vang11g16200, Vang11g16490, Vang11g16990, Vang11g18080, Vang11g18460, Vang11g18490,
Vang1749s00010, Vang1879s00010, Vang1891s00010, Vang1897s00010, Vang1905s00010, Vang1927s00010, Vang2039s00010, Vang3113s00010

Regulon: Vang09g04480 targets
